UMP biosynthesis via salvage pathway in Companilactobacillus suantsaicola

Class: Pyrimidine metabolism. Proteins placed by automatic annotation (unreviewed entries).

Sub-pathway: UMP from uracil
Step 1 of 1: uracil phosphoribosyltransferase (EC 2.4.2.9). Genes: upp (EGT49_02155, A0A4Z0JSF7)
  UMP + diphosphate = 5-phospho-alpha-D-ribose 1-diphosphate + uracil [RHEA:13017]
